Molybdopterin biosynthesis in Thioalkalivibrio sulfidiphilus HL-EbGr7

Class: Cofactor biosynthesis. Proteins placed by automatic annotation (unreviewed entries).

Member: molybdopterin synthase (EC 2.8.1.12). Genes: Tgr7_2952 (B8GPA4)
  2 [molybdopterin-synthase sulfur-carrier protein]-C-terminal-Gly-aminoethanethioate + cyclic pyranopterin phosphate + H2O = molybdopterin + 2 [molybdopterin-synthase sulfur-carrier protein]-C-terminal Gly-Gly + 2 H(+) [RHEA:26333]
Member: molybdopterin molybdotransferase (EC 2.10.1.1). Genes: Tgr7_2132 (B8GTW8)
  adenylyl-molybdopterin + molybdate = Mo-molybdopterin + AMP + H(+) [RHEA:35047]
Member: GTP 3',8-cyclase (EC 4.1.99.22). Genes: moaA (Tgr7_0336, B8GUS3)
  GTP + AH2 + S-adenosyl-L-methionine = (8S)-3',8-cyclo-7,8-dihydroguanosine 5'-triphosphate + 5'-deoxyadenosine + L-methionine + A + H(+) [RHEA:49576]
Other members. Genes: Tgr7_2951 (B8GPA3), Tgr7_2011 (B8GT76)
